Pantothenate and CoA biosynthesis in Ottowia sp. oral taxon 894
Subsystem of KBase model GCF_001262075.1, a genome-scale metabolic model of Ottowia sp. oral taxon 894. It holds 11 reactions and 7 genes.
The model file names no subsystems; reactions are grouped by the subsystem or pathway that their identifiers have in BiGG, VMH, KEGG or MetaCyc, so a group may be only a fragment of its pathway.

1. CoA:apo-[acyl-carrier-protein] pantetheinephosphotransferase (rxn06023_c0), EC 2.7.8.-, 2.7.8.7
   CoA + apo-ACP <-> Adenosine 3-5-bisphosphate + ACP  (cytosol)
   Genes: ADJ79_RS01015

2. ATP:pantothenate 4'-phosphotransferase (rxn12510_c0), EC 2.7.1.33
   ATP + PAN <-> ADP + H+ + 4-phosphopantothenate  (cytosol)
   Genes: ADJ79_RS03710

3. (R)-4'-Phosphopantothenate:L-cysteine ligase (rxn09177_c0), EC 6.3.2.5
   CTP + L-Cysteine + 4-phosphopantothenate -> PPi + CMP + 2 H+ + (R)-4'-Phosphopantothenoyl-L-cysteine  (cytosol)
   Genes: ADJ79_RS09830

4. N-[(R)-4'-Phosphopantothenoyl]-L-cysteine carboxy-lyase (rxn02341_c0), EC 4.1.1.36
   H+ + (R)-4'-Phosphopantothenoyl-L-cysteine -> CO2 + Phosphopantetheine  (cytosol)
   Genes: ADJ79_RS09830

5. ATP:pantetheine-4'-phosphate adenylyltransferase (rxn02175_c0), EC 2.7.7.3
   ATP + Phosphopantetheine <-> PPi + Dephospho-CoA  (cytosol)
   Genes: ADJ79_RS09180

6. ATP:dephospho-CoA 3'-phosphotransferase (rxn00100_c0), EC 2.7.1.24
   ATP + Dephospho-CoA -> ADP + CoA + H+  (cytosol)
   Genes: ADJ79_RS09910

7. (R)-4'-Phosphopantothenate:L-cysteine ligase (rxn12512_c0), EC 6.3.2.5, 6.3.2.51
   ATP + L-Cysteine + 4-phosphopantothenate -> PPi + AMP + 2 H+ + (R)-4'-Phosphopantothenoyl-L-cysteine  (cytosol)
   Genes: ADJ79_RS09830

8. (R)-Pantoate:NADP+ 2-oxidoreductase (rxn01790_c0), EC 1.1.1.169
   NADP + Pantoate <-> NADPH + H+ + 2-Dehydropantoate  (cytosol)
   Genes: ADJ79_RS07345

9. 2,3-Dihydroxy-3-methylbutanoate:NADP+ oxidoreductase (isomerizing) (rxn02186_c0), EC 1.1.1.86
   NADPH + H+ + ALCTT <-> NADP + 2,3-Dihydroxy-isovalerate  (cytosol)
   Genes: ADJ79_RS07345

10. 2,3-Dihydroxy-3-methylbutanoate hydro-lyase (rxn00898_c0), EC 4.2.1.9
   2,3-Dihydroxy-isovalerate -> H2O + 3-Methyl-2-oxobutanoate  (cytosol)
   Genes: ADJ79_RS01840

11. 5,10-Methylenetetrahydrofolate:3-methyl-2-oxobutanoate hydroxymethyltransferase (rxn00912_c0), EC 2.1.2.11
   H2O + 3-Methyl-2-oxobutanoate + 5-10-Methylenetetrahydrofolate -> Tetrahydrofolate + 2-Dehydropantoate  (cytosol)

Genes: ADJ79_RS09830, ADJ79_RS01840, ADJ79_RS09910, ADJ79_RS09180, ADJ79_RS01015, ADJ79_RS03710, ADJ79_RS07345